Organism: Arabidopsis thaliana
Source: MapMan bin assignment (Mercator4 X4, Ensembl Plants 39)

Genes assigned to this bin (1):
- BIOF (biotin F)

MapMan bin: Coenzyme metabolism > biotin synthesis > 7-keto-8-aminopelargonic acid (KAPA) synthase
Identifier: 7.6.1
Parent bin: Coenzyme metabolism > biotin synthesis
